Pyridoxal 5'-phosphate salvage in Donacobius atricapilla

Class: Cofactor metabolism. Proteins placed by automatic annotation (unreviewed entries).

Sub-pathway: pyridoxal 5'-phosphate from pyridoxal
Step 1 of 1: pyridoxal kinase (EC 2.7.1.35). Genes: Pdxk (DONATR_R04343, A0A851JJK7)
  pyridoxal + ATP = pyridoxal 5'-phosphate + ADP + H(+) [RHEA:10224]
  pyridoxine + ATP = pyridoxine 5'-phosphate + ADP + H(+) [RHEA:25108]
  pyridoxamine + ATP = pyridoxamine 5'-phosphate + ADP + H(+) [RHEA:25104]
